A KEGG organism pathway
Organism: Bifidobacterium choerinum (Prokaryotes > Bacteria > Actinomycetota > Bifidobacterium)
Genes are placed on KEGG's reference pathway by orthology. The organism may not use every step.

## Reactions
L-Tyrosine <=> 3-(4-Hydroxyphenyl)pyruvate. L-Tyrosine + 2-Oxoglutarate <=> 3-(4-Hydroxyphenyl)pyruvate + L-Glutamate (R00734, EC 2.6.1.1, 2.6.1.9). Catalysed by aspartate aminotransferase: BcFMB_03900; histidinol-phosphate aminotransferase: BcFMB_00255; aspartate aminotransferase: BcFMB_03610.
3,4-Dihydroxyphenylethyleneglycol <=> 3,4-Dihydroxymandelaldehyde. 3,4-Dihydroxyphenylethyleneglycol + NAD+ <=> 3,4-Dihydroxymandelaldehyde + NADH + H+ (R04880, EC 1.1.1.1). Catalysed by acetaldehyde dehydrogenase / alcohol dehydrogenase: BcFMB_04340.

The pathway described above: Tyrosine metabolism - Bifidobacterium choerinum
KEGG pathway bcho00350
Class: Metabolism > Amino acid metabolism
